# Brast01G073700 targets

Organism: Brachypodium stacei
Source: PlantRegMap
Method: promoter motif matches that lie in conserved elements or pass the FunTFBS conservation filter

Targets with a functional binding site (FunTFBS) (6):
Brast01G217100, Brast03G198200, Brast05G256000, Brast06G003800, Brast07G175300, Brast10G074100

Targets with a motif in a conserved element (40):
Brast01G039500, Brast01G093500, Brast01G216400, Brast01G240700, Brast01G339300, Brast01G342000, Brast01G381500, Brast01G414200, Brast02G023900, Brast02G086400, Brast02G116000, Brast02G216300, Brast02G243900, Brast02G316800, Brast03G012700, Brast03G271400, Brast03G288800, Brast04G007000, Brast04G024700, Brast04G089200, Brast04G282400, Brast05G044900, Brast05G119100, Brast05G287100, Brast06G026300,
Brast06G056100, Brast06G077300, Brast06G086700, Brast06G093300, Brast06G106400, Brast06G109000, Brast06G227600, Brast08G079600, Brast08G164900, Brast08G204100, Brast09G035100, Brast09G144800, Brast09G155900, Brast09G229400, Brast10G161300
